One subsystem of Gut microbiome atlas model msp_1677, a genome-scale metabolic model of unclassified Clostridium (metagenomic species pangenome msp_1677): 69 reactions.
The model file names no subsystems; reactions are grouped by the subsystem or pathway that their identifiers have in BiGG, VMH, KEGG or MetaCyc, so a group may be only a fragment of its pathway.

1. ATP phosphohydrolase (protein-secreting), EC 3.6.1.3, 3.6.1.5, 3.6.1.8, 3.6.1.15, 3.6.3.1, 3.6.3.2, 3.6.3.3, 3.6.3.4, 3.6.3.5, 3.6.3.6, 3.6.3.7, 3.6.3.8, 3.6.3.9, 3.6.3.10, 3.6.3.11, 3.6.3.12, 3.6.3.14, 3.6.3.15, 3.6.3.16, 3.6.3.17, 3.6.3.18, 3.6.3.19, 3.6.3.20, 3.6.3.21, 3.6.3.22, 3.6.3.23, 3.6.3.24, 3.6.3.25, 3.6.3.26, 3.6.3.27, 3.6.3.28, 3.6.3.29, 3.6.3.30, 3.6.3.31, 3.6.3.32, 3.6.3.33, 3.6.3.34, 3.6.3.35, 3.6.3.36, 3.6.3.37, 3.6.3.38, 3.6.3.39, 3.6.3.40, 3.6.3.41, 3.6.3.42, 3.6.3.43, 3.6.3.44, 3.6.3.46, 3.6.3.47, 3.6.3.48, 3.6.3.49, 3.6.3.50, 3.6.3.51, 3.6.3.52, 3.6.3.53, 3.6.4.1, 3.6.4.2, 3.6.4.3, 3.6.4.4, 3.6.4.5, 3.6.4.6, 3.6.4.7, 3.6.4.8, 3.6.4.9, 3.6.4.10, 3.6.4.11, 3.6.1.-
   H2O + ATP → ADP + Phosphate + H+  (cytosol)

2. ATP pyrophosphohydrolase, EC 3.6.1.8
   H2O + ATP → PPi + AMP  (cytosol)

3. ATP pyrophosphate-lyase (cyclizing), EC 4.6.1.1
   ATP → PPi + cAMP  (cytosol)

4. Adenosine 3',5'-phosphate 5'-nucleotidohydrolase, EC 3.1.4.17
   H2O + cAMP → AMP  (cytosol)

5. ATP:AMP phosphotransferase, EC 2.7.4.3
   ATP + AMP ⇌ 2 ADP  (cytosol)

6. ATP:carbamate phosphotransferase, EC 2.7.2.2
   ATP + CO2 + NH3 ⇌ ADP + H+ + Carbamoylphosphate  (cytosol)

7. AMP phosphoribohydrolase, EC 3.2.2.4
   H2O + AMP ⇌ ribose-5-phosphate + Adenine  (cytosol)

8. AMP:pyrophosphate phosphoribosyltransferase, EC 2.4.2.7, 2.4.2.8
   PRPP + Adenine → PPi + AMP  (cytosol)

9. Adenine aminohydrolase, EC 3.5.4.2
   H2O + H+ + Adenine → NH3 + HYXN  (cytosol)

10. IMP:pyrophosphate phosphoribosyltransferase, EC 2.4.2.8
   PRPP + HYXN → PPi + IMP  (cytosol)

11. Inosine 5'-monophosphate phosphohydrolase, EC 3.1.3.5, 3.1.3.5
   H2O + IMP → Phosphate + H+ + Inosine  (cytosol)

12. Inosine ribohydrolase, EC 3.2.2.1, 3.2.2.2, 3.2.2.8
   H2O + Inosine ⇌ D-Ribose + HYXN  (cytosol)

13. Adenosine ribohydrolase, EC 3.2.2.1, 3.2.2.7, 3.2.2.8
   H2O + Adenosine ⇌ D-Ribose + Adenine  (cytosol)

14. Guanosine ribohydrolase, EC 3.2.2.1, 3.2.2.8
   H2O + Guanosine ⇌ D-Ribose + Guanine  (cytosol)

15. Xanthosine ribohydrolase, EC 3.2.2.1, 3.2.2.8
   H2O + Xanthosine ⇌ D-Ribose + XAN  (cytosol)

16. Xanthine:NAD+ oxidoreductase, EC 1.17.1.4, 1.1.1.204
   H2O + NAD + HYXN ⇌ NADH + H+ + XAN  (cytosol)

17. xanthine:NAD+ oxidoreductase, EC 1.17.1.4, 1.1.1.204
   H2O + NAD + XAN → NADH + H+ + Urate  (cytosol)

18. XMP:pyrophosphate phosphoribosyltransferase, EC 2.4.2.22, 2.4.2.8
   PRPP + XAN → PPi + XMP  (cytosol)

19. IMP:NAD+ oxidoreductase, EC 1.1.1.205
   H2O + NAD + IMP ⇌ NADH + H+ + XMP  (cytosol)

20. Xanthosine-5'-phosphate:ammonia ligase (AMP-forming), EC 6.3.4.1, 6.3.5.2
   ATP + NH3 + XMP ⇌ PPi + AMP + H+ + GMP  (cytosol)

21. ATP:(d)GMP phosphotransferase, EC 2.7.4.8
   ATP + GMP ⇌ ADP + GDP  (cytosol)

22. Guanosine 5'-monophosphate phosphohydrolase, EC 3.1.3.5, 3.1.3.5
   H2O + GMP → Phosphate + H+ + Guanosine  (cytosol)

23. guanosine:orthophosphate ribosyltransferase, EC 2.4.2.1, 2.4.2.15
   Phosphate + H+ + Guanosine ⇌ Guanine + Ribose 1-phosphate  (cytosol)

24. GMP:pyrophosphate phosphoribosyltransferase, EC 2.4.2.7, 2.4.2.8, 2.4.2.22
   PRPP + Guanine → PPi + GMP  (cytosol)

25. Guanine aminohydrolase, EC 3.5.4.3
   H2O + H+ + Guanine → NH3 + XAN  (cytosol)

26. Xanthosine:orthophosphate ribosyltransferase, EC 2.4.2.1
   Phosphate + H+ + Xanthosine ⇌ XAN + Ribose 1-phosphate  (cytosol)

27. Adenosine:orthophosphate ribosyltransferase, EC 2.4.2.1
   Phosphate + H+ + Adenosine ⇌ Adenine + Ribose 1-phosphate  (cytosol)

28. Deoxyadenosine:orthophosphate ribosyltransferase, EC 2.4.2.1, 2.4.2.4
   Phosphate + H+ + Deoxyadenosine ⇌ Adenine + deoxyribose-1-phosphate  (cytosol)

29. Deoxyguanosine:orthophosphate ribosyltransferase, EC 2.4.2.1, 2.4.2.4
   Phosphate + H+ + Deoxyguanosine ⇌ Guanine + deoxyribose-1-phosphate  (cytosol)

30. Deoxyinosine:orthophosphate ribosyltransferase, EC 2.4.2.1, 2.4.2.4
   Phosphate + H+ + Deoxyinosine ⇌ HYXN + deoxyribose-1-phosphate  (cytosol)

31. inosine:orthophosphate ribosyltransferase, EC 2.4.2.1, 2.4.2.15
   Phosphate + H+ + Inosine ⇌ HYXN + Ribose 1-phosphate  (cytosol)

32. Xanthosine-5'-phosphate:L-glutamine amido-ligase (AMP-forming), EC 6.3.5.2
   H2O + ATP + L-Glutamine + XMP → PPi + AMP + L-Glutamate + H+ + GMP  (cytosol)

33. Xanthosine 5'-phosphate phosphohydrolase, EC 3.1.3.5, 3.1.3.5
   H2O + XMP → Phosphate + H+ + Xanthosine  (cytosol)

34. IMP 1,2-hydrolase (decyclizing), EC 3.5.4.10
   H2O + IMP ⇌ FAICAR  (cytosol)

35. IMP:L-aspartate ligase (GDP-forming), EC 6.3.4.4
   GTP + L-Aspartate + IMP ⇌ Phosphate + GDP + 2 H+ + Adenylosuccinate  (cytosol)

36. N6-(1,2-Dicarboxyethyl)AMP AMP-lyase, EC 4.3.2.2
   Adenylosuccinate ⇌ AMP + Fumarate  (cytosol)

37. 1-(5'-Phosphoribosyl)-5-amino-4-(N-succinocarboxamide)-imidazole, EC 4.3.2.2
   SAICAR ⇌ Fumarate + AICAR  (cytosol)

38. 10-Formyltetrahydrofolate:5'-phosphoribosyl-5-amino-4-, EC 2.1.2.3
   10-Formyltetrahydrofolate + AICAR → Tetrahydrofolate + FAICAR  (cytosol)

39. Adenosine 5'-monophosphate phosphohydrolase, EC 3.1.3.5, 3.1.3.5
   H2O + AMP → Phosphate + H+ + Adenosine  (cytosol)

40. Guanosine 5'-triphosphate pyrophosphohydrolase, EC 3.6.1.8, 3.6.1.19
   H2O + GTP → PPi + GMP  (cytosol)

41. ATP:GTP 3'-pyrophosphotransferase, EC 2.7.6.5
   ATP + GTP → AMP + Guanosine 5'-triphosphate,3'-diphosphate  (cytosol)

42. Guanosine 3'-diphosphate 5'-triphosphate 5'-phosphohydrolase, EC 3.6.1.11, 3.6.1.40
   H2O + Guanosine 5'-triphosphate,3'-diphosphate → Phosphate + H+ + Guanosine 3',5'-bis(diphosphate)  (cytosol)

43. GTP:pyruvate O2-phosphotransferase, EC 2.7.1.40
   GDP + Phosphoenolpyruvate → Pyruvate + GTP  (cytosol)

44. GTP pyrophosphate-lyase (cyclizing), EC 4.6.1.1, 4.6.1.2
   GTP → PPi + cGMP  (cytosol)

45. 3'-Phosphoadenylylsulfate nucleotidohydrolase, EC 3.6.1.9, 3.6.2.2
   H2O + 3-phosphoadenylylsulfate → Adenosine 3-5-bisphosphate + Sulfate + H+  (cytosol)

46. Inosine 5'-triphosphate pyrophosphohydrolase, EC 3.6.1.8, 3.6.1.19
   H2O + ITP → PPi + IMP  (cytosol)

47. (-)-Ureidoglycolate urea-lyase, EC 4.3.2.3
   Ureidoglycolate → Glyoxalate + Urea  (cytosol)

48. Urea amidohydrolase, EC 3.5.1.5
   H2O + 2 H+ + Urea → CO2 + 2 NH3  (cytosol)

49. ADPribose ribophosphohydrolase, EC 3.6.1.13
   H2O + ADPribose → AMP + ribose-5-phosphate  (cytosol)

50. 5-Phosphoribosylamine:pyrophosphate phosphoribosyltransferase, EC 2.4.2.14
   H2O + L-Glutamine + PRPP → PPi + L-Glutamate + 5-Phosphoribosylamine  (cytosol)

51. 5-Phospho-D-ribosylamine:glycine ligase (ADP-forming), EC 6.3.4.13
   ATP + Glycine + 5-Phosphoribosylamine → ADP + Phosphate + H+ + GAR  (cytosol)

52. 10-Formyltetrahydrofolate:5'-phosphoribosylglycinamide, EC 2.1.2.2
   10-Formyltetrahydrofolate + GAR → H+ + Tetrahydrofolate + N-Formyl-GAR  (cytosol)

53. 5'-Phosphoribosylformylglycinamide:L-glutamine amido-ligase, EC 6.3.5.3
   H2O + ATP + L-Glutamine + N-Formyl-GAR → ADP + Phosphate + L-Glutamate + H+ + 5'-Phosphoribosylformylglycinamidine  (cytosol)

54. 2-(Formamido)-N1-(5-phosphoribosyl)acetamidine cyclo-ligase, EC 6.3.3.1
   ATP + 5'-Phosphoribosylformylglycinamidine ⇌ ADP + Phosphate + H+ + AIR  (cytosol)

55. XTP pyrophosphohydrolase, EC 3.6.1.19
   H2O + XTP → PPi + XMP  (cytosol)

56. 2'-Deoxyinosine-5'-triphosphate pyrophosphohydrolase, EC 3.6.1.19
   H2O + dITP → PPi + dIMP  (cytosol)

57. 2',3'-Cyclic AMP 3'-nucleotidohydrolase, EC 3.1.4.16
   H2O + 2',3'-Cyclic AMP → 3'-AMP  (cytosol)

58. 3'-Adenosine monophosphate phosphohydrolase, EC 3.1.3.6
   H2O + 3'-AMP → Phosphate + H+ + Adenosine  (cytosol)

59. 1-(5-Phosphoribosyl)-5-amino-4-carboxyimidazole:L-aspartate ligase, EC 6.3.2.6
   ATP + L-Aspartate + 5'-Phosphoribosyl-4-carboxy-5-aminoimidazole → ADP + Phosphate + 2 H+ + SAICAR  (cytosol)

60. 2',3'-Cyclic GMP 3'-nucleotidohydrolase, EC 3.1.4.16
   H2O + 2',3'-Cyclic GMP → Gp  (cytosol)

61. Guanosine 3'-phosphate phosphohydrolase, EC 3.1.3.6
   H2O + Gp → Phosphate + H+ + Guanosine  (cytosol)

62. 5-carboxyamino-1-(5-phospho-D-ribosyl)imidazole carboxymutase, EC 5.4.99.18
   5'-Phosphoribosyl-4-carboxy-5-aminoimidazole → H+ + 5-phosphoribosyl-5-carboxyaminoimidazole  (cytosol)

63. Ribonucleotide reductase: GDP, EC 1.17.4.1
   GDP + trdrd → H2O + dGDP + trdox  (cytosol)

64. dATP:pyruvate O2-phosphotransferase, EC 2.7.1.40
   Phosphoenolpyruvate + dGDP → Pyruvate + dGTP  (cytosol)

65. 2'-Deoxyguanosine 5'-triphosphate pyrophosphohydrolase, EC 3.6.1.19
   H2O + dGTP → PPi + dGMP  (cytosol)

66. 2'-Deoxyguanosine 5'-monophosphate phosphohydrolase, EC 3.1.3.5, 3.1.3.5
   H2O + dGMP → Phosphate + H+ + Deoxyguanosine  (cytosol)

67. dGTP triphosphohydrolase, EC 3.1.5.1
   H+ + Deoxyguanosine + Triphosphate → H2O + dGTP  (cytosol)

68. ATP:(d)GMP phosphotransferase, EC 2.7.4.12, 2.7.4.8
   ATP + dGMP ⇌ ADP + dGDP  (cytosol)

69. Ribonucleotide reductase: GTP, EC 1.17.4.2
   GTP + trdrd → H2O + dGTP + trdox  (cytosol)

Subsystem: Purine metabolism